Pathway: Mannose type O-glycan biosynthesis - Clarias gariepinus (North African catfish)
KEGG pathway cgar00515
Organism: Clarias gariepinus (North African catfish) (Eukaryotes > Animals > Fishes > Siluriformes)
The steps and any description are KEGG's general ones. This genome's genes are matched to them by orthology.
Class: Metabolism > Glycan biosynthesis and metabolism

[O-glycan biosynthesis, mannose type (core M3) (module M00872, complete in this genome)]
(1) Dolichyl phosphate D-mannose + [Protein]-L-serine => (Man)1 (Ser/Thr)1. Dolichyl phosphate D-mannose + [Protein]-L-serine <=> Dolichyl phosphate + G13027 (R07620, EC 2.4.1.109). Catalysed by dolichyl-phosphate-mannose-protein mannosyltransferase: pomt1 (128509439), pomt2 (128536344).
(2) (Man)1 (Ser/Thr)1 => (GlcNAc)1 (Man)1 (Ser/Thr)1. UDP-N-acetyl-D-glucosamine + G13027 <=> UDP + G13087 (R11407, EC 2.4.1.312). Catalysed by protein O-mannose beta-1,4-N-acetylglucosaminyltransferase: pomgnt2 (128519931).
(3) (GlcNAc)1 (Man)1 (Ser/Thr)1 => O-mannose core M3. G13087 + UDP-N-acetyl-D-galactosamine <=> O-mannose core M3 + UDP (R12292, EC 2.4.1.313). Catalysed by beta-1,3-N-acetylgalactosaminyltransferase 2: b3galnt2 (128529154).
(4) O-mannose core M3 => Phospho-core M3. O-mannose core M3 + ATP <=> Phospho-core M3 + ADP (R12293, EC 2.7.1.183). Catalysed by glycoprotein-mannosyl O6-kinase: pomk (128528704).
(5) New starting compound: CTP + D-Ribitol 5-phosphate => CDP-ribitol. CTP + D-Ribitol 5-phosphate <=> Diphosphate + CDP-ribitol (R02921, EC 2.7.7.40). Catalysed by D-ribitol-5-phosphate cytidylyltransferase: crppa (128533735).
(6) CDP-ribitol + Phospho-core M3 => (GalNAc)1 (GlcNAc)1 (Man)1 (Rib-ol)1 (P)2 (Ser/Thr)1. Phospho-core M3 + CDP-ribitol <=> G13093 + CMP (R12294, EC 2.7.8.-). Catalysed by fukutin: fktn (128511804).
(7) (GalNAc)1 (GlcNAc)1 (Man)1 (Rib-ol)1 (P)2 (Ser/Thr)1 => (GalNAc)1 (GlcNAc)1 (Man)1 (Rib-ol)2 (P)3 (Ser/Thr)1. G13093 + CDP-ribitol <=> G13094 + CMP (R12295, EC 2.7.8.-). Catalysed by fukutin-related protein: fkrp (128532742).
(8) (GalNAc)1 (GlcNAc)1 (Man)1 (Rib-ol)2 (P)3 (Ser/Thr)1 => (GalNAc)1 (GlcNAc)1 (Man)1 (Rib-ol)2 (Xyl)1 (P)3 (Ser/Thr)1. UDP-D-xylose + G13094 <=> UDP + G13095 (R12244, EC 2.4.2.61). Catalysed by alpha-dystroglycan beta1,4-xylosyltransferase: rxylt1 (128527598).
(9) (GalNAc)1 (GlcNAc)1 (Man)1 (Rib-ol)2 (Xyl)1 (P)3 (Ser/Thr)1 => (GalNAc)1 (GlcA)1 (GlcNAc)1 (Man)1 (Rib-ol)2 (Xyl)1 (P)3 (Ser/Thr)1. G13095 + UDP-D-glucuronate <=> G13096 + UDP (R12296, EC 2.4.1.-). Catalysed by beta-1,4-glucuronyltransferase 1: b4gat1 (128533262).
(10) (GalNAc)1 (GlcA)1 (GlcNAc)1 (Man)1 (Rib-ol)2 (Xyl)1 (P)3 (Ser/Thr)1 => (GalNAc)1 (GlcA)1 (GlcNAc)1 (Man)1 (Rib-ol)2 (Xyl)2 (P)3 (Ser/Thr)1. G13096 + UDP-D-xylose <=> G13097 + UDP (R12297, EC 2.4.2.-). Catalysed by glycosyltransferase-like protein LARGE: large2 (128528264).
(11) (GalNAc)1 (GlcA)1 (GlcNAc)1 (Man)1 (Rib-ol)2 (Xyl)2 (P)3 (Ser/Thr)1 => (GalNAc)1 (GlcA)2 (GlcNAc)1 (Man)1 (Rib-ol)2 (Xyl)2 (P)3 (Ser/Thr)1. G13097 + UDP-D-glucuronate <=> G13098 + UDP (R12298, EC 2.4.1.-). Catalysed by glycosyltransferase-like protein LARGE: large2.

[Further reactions]
  (Man)1 (Ser/Thr)1 => (GlcNAc)1 (Man)1 (Ser/Thr)1. UDP-N-acetyl-D-glucosamine + G13027 <=> UDP + G13026 (R07619, EC 2.4.1.-). Catalysed by beta-1,2-N-acetylglucosaminyltransferase: pomgnt1 (128527237).
  (GlcNAc)1 (Man)1 (Ser/Thr)1 => (GlcNAc)2 (Man)1 (Ser/Thr)1. UDP-N-acetyl-D-glucosamine + G13026 <=> UDP + G13028 (R07621, EC 2.4.1.-). Catalysed by mannosyl alpha-1,6-glycoprotein beta-1,6-N-acetyl-glucosaminyltransferase, isozyme B: mgat5b (128544594).

[Other genes on the map]
  b3gat1a (128527445): galactosylgalactosylxylosylprotein 3-beta-glucuronosyltransferase 1 [K00735; EC 2.4.1.135]
  b3gat1b (128545371): galactosylgalactosylxylosylprotein 3-beta-glucuronosyltransferase 1 [K00735; EC 2.4.1.135]
  st3gal3b (128513507): N-acetyllactosaminide alpha-2,3-sialyltransferase (sialyltransferase 6) [K00781; EC 2.4.3.6]
  st3gal3a (128526211): N-acetyllactosaminide alpha-2,3-sialyltransferase (sialyltransferase 6) [K00781; EC 2.4.3.6]
  128519279: 4-galactosyl-N-acetylglucosaminide 3-alpha-L-fucosyltransferase [K03663; EC 2.4.1.152]
  fut9a (128535918): 4-galactosyl-N-acetylglucosaminide 3-alpha-L-fucosyltransferase [K03663; EC 2.4.1.152]
  b4galt1 (128508280): beta-1,4-galactosyltransferase 1 [K07966; EC 2.4.1.22, 2.4.1.90, 2.4.1.38, 2.4.1.-]
  b4galt1l (128544425): beta-1,4-galactosyltransferase 1 [K07966; EC 2.4.1.22, 2.4.1.90, 2.4.1.38, 2.4.1.-]
  b4galt2 (128520966): beta-1,4-galactosyltransferase 2 [K07967; EC 2.4.1.22, 2.4.1.90, 2.4.1.38, 2.4.1.-]
  b4galt3 (128510168): beta-1,4-galactosyltransferase 3 [K07968; EC 2.4.1.90, 2.4.1.38, 2.4.1.-]
  si:dkey-199f5.8 (128516940): beta-1,4-galactosyltransferase 3 [K07968; EC 2.4.1.90, 2.4.1.38, 2.4.1.-]
  chst10 (128506192): carbohydrate 3-sulfotransferase 10 [K09674; EC 2.8.2.-]
  b3gat2 (128528784): galactosylgalactosylxylosylprotein 3-beta-glucuronosyltransferase 2 [K10157; EC 2.4.1.135]

[Modules complete in this genome]
  O-glycan biosynthesis, mannose type (core M3) (M00872)
